L-methionine biosynthesis via de novo pathway in Parasphingopyxis lamellibrachiae

Class: Amino-acid biosynthesis. Proteins placed by automatic annotation (unreviewed entries).

Sub-pathway: L-homocysteine from O-succinyl-L-homoserine
Step 1 of 1. Genes: metZ (DFR46_0206, A0A3D9FBL7)
  O-succinyl-L-homoserine + hydrogen sulfide = L-homocysteine + succinate [RHEA:27826]

Sub-pathway: L-homoserine from L-aspartate
Step 1 of 3: aspartate kinase (EC 2.7.2.4). Genes: DFR46_2751 (A0A3D9FIT2)
  L-aspartate + ATP = 4-phospho-L-aspartate + ADP [RHEA:23776]
Step 2 of 3: aspartate-semialdehyde dehydrogenase (EC 1.2.1.11). Genes: asd (DFR46_0472, A0A3D9FCT8)
  L-aspartate 4-semialdehyde + phosphate + NADP(+) = 4-phospho-L-aspartate + NADPH + H(+) [RHEA:24284]

Sub-pathway: L-methionine from L-homocysteine (MetH route)
Step 1 of 1: methionine synthase (EC 2.1.1.13). Genes: DFR46_2653 (A0A3D9FIH3)
  (6S)-5-methyl-5,6,7,8-tetrahydrofolate + L-homocysteine = (6S)-5,6,7,8-tetrahydrofolate + L-methionine [RHEA:11172]

Sub-pathway: O-acetyl-L-homoserine from L-homoserine
Step 1 of 1: homoserine O-acetyltransferase (EC 2.3.1.31). Genes: metXA (DFR46_2165, A0A3D9FHR8)
  L-homoserine + acetyl-CoA = O-acetyl-L-homoserine + CoA [RHEA:13701]

Not placed at a step:
Other members. Genes: DFR46_2673 (A0A3D9FJ48)
